[NiFe] hydrogenase maturation in [Enterobacter] lignolyticus SCF1

Class: Protein modification. Proteins placed by automatic annotation (unreviewed entries).

Member. Genes: Entcl_0995 (E3G6E4)
  C-terminal L-cysteinyl-[HypE protein] + carbamoyl phosphate + ATP + H2O = C-terminal S-carboxamide-L-cysteinyl-[HypE protein] + AMP + phosphate + diphosphate + H(+) [RHEA:55636]
Other members. Genes: Entcl_0979 (E3G5W6), Entcl_2460 (E3G8Z0)
